Polypeptide chain elongation in Nonomuraea polychroma

Class: Protein biosynthesis. Proteins placed by automatic annotation (unreviewed entries).

Other members. Genes: efp (EDD27_1848, A0A438M1H3)
